16bestgem Ectocarpus fasciculatus MALE: L-arginine biosynthesis III (via N-acetyl-L-citrulline)
Organism: Ectocarpus fasciculatus
8 reactions and 23 genes.

1. N2-acetyl-L-ornithine:2-oxoglutarate 5-aminotransferase (ACETYLORNTRANSAM-RXN)
   N-acetyl-L-ornithine + 2-oxoglutarate ⇌ L-glutamate + N-acetyl-L-glutamate 5-semialdehyde  (cytosol)
   Genes: (E_fasciculatus_M_contig7_16526_1) or (E_fasciculatus_M_contig68_16308_1)

2. N-Acetyl-L-glutamate-5-semialdehyde:NADP+ 5-oxidoreductase (N-ACETYLGLUTPREDUCT-RXN)
   N-acetyl-L-glutamate 5-semialdehyde + NADP+ + phosphate ⇌ H+ + N-acetylglutamyl-phosphate + NADPH  (cytosol)
   Genes: (E_fasciculatus_M_contig12_2077_1) or (E_fasciculatus_M_contig73_16998_1) or (E_fasciculatus_M_contig26_8634_1) or (E_fasciculatus_M_contig218_7257_1)

3. ATP:N-acetyl-L-glutamate 5-phosphotransferase (ACETYLGLUTKIN-RXN)
   N-acetyl-L-glutamate + ATP ⇌ N-acetylglutamyl-phosphate + ADP  (cytosol)
   Genes: (E_fasciculatus_M_contig73_16998_1) or (E_fasciculatus_M_contig12_2077_1) or (E_fasciculatus_M_contig2_6450_1)

4. Acetyl-CoA:L-glutamate N-acetyltransferase (N-ACETYLTRANSFER-RXN)
   L-glutamate + acetyl-CoA ⇌ H+ + N-acetyl-L-glutamate + coenzyme A  (cytosol)
   Genes: (E_fasciculatus_M_contig29_9627_1) or (E_fasciculatus_M_contig102_839_1) or (E_fasciculatus_M_contig73_16998_1) or (E_fasciculatus_M_contig7_16560_1) or (E_fasciculatus_M_contig96_18947_1)

5. Carbon-dioxide:L-glutamine amido-ligase (ADP-forming, (CARBPSYN-RXN)
   2 ATP + L-glutamine + hydrogencarbonate + H2O → carbamoyl phosphate + 2 ADP + phosphate + 2 H+ + L-glutamate  (cytosol)
   Genes: (E_fasciculatus_M_contig338_11031_1) or (E_fasciculatus_M_contig53_14456_1) or (E_fasciculatus_M_contig146_3663_1) or (E_fasciculatus_M_contig106_1110_1) or (E_fasciculatus_M_contig106_1110_1 and E_fasciculatus_M_contig106_1111_1) or (E_fasciculatus_M_contig125_2360_1) or (E_fasciculatus_M_contig106_1111_1) or (E_fasciculatus_M_contig70_16738_1)

6. N-acetyl-L-citrulline amidohydrolase (RXN-7933)
   N-acetyl-L-citrulline + H2O → L-citrulline + acetate  (cytosol)
   Genes: (E_fasciculatus_M_contig151_4046_1) or (E_fasciculatus_M_contig10_659_1)

7. L-Citrulline:L-aspartate ligase (AMP-forming) (ARGSUCCINSYN-RXN)
   L-aspartate + L-citrulline + ATP → H+ + L-arginino-succinate + diphosphate + AMP  (cytosol)
   Genes: E_fasciculatus_M_contig283_9413_1

8. N-(L-Argininosuccinate) arginie-lyase (ARGSUCCINLYA-RXN)
   L-arginino-succinate ⇌ L-arginine + fumarate  (cytosol)
   Genes: (E_fasciculatus_M_contig1_203_1) or (E_fasciculatus_M_contig229_7641_1)

Genes: E_fasciculatus_M_contig73_16998_1, E_fasciculatus_M_contig12_2077_1, E_fasciculatus_M_contig2_6450_1, E_fasciculatus_M_contig7_16526_1, E_fasciculatus_M_contig68_16308_1, E_fasciculatus_M_contig1_203_1, E_fasciculatus_M_contig229_7641_1, E_fasciculatus_M_contig283_9413_1, E_fasciculatus_M_contig338_11031_1, E_fasciculatus_M_contig53_14456_1, E_fasciculatus_M_contig146_3663_1, E_fasciculatus_M_contig106_1110_1, E_fasciculatus_M_contig106_1111_1, E_fasciculatus_M_contig125_2360_1, E_fasciculatus_M_contig70_16738_1, E_fasciculatus_M_contig26_8634_1, E_fasciculatus_M_contig218_7257_1, E_fasciculatus_M_contig29_9627_1, E_fasciculatus_M_contig102_839_1, E_fasciculatus_M_contig7_16560_1, E_fasciculatus_M_contig96_18947_1, E_fasciculatus_M_contig151_4046_1, E_fasciculatus_M_contig10_659_1